Phospholipid Biosynthesis (SMP0087447, PW088466)

Organism: Caenorhabditis elegans
Category: Metabolic

Steps
1. LPA(16:0/0:0) [Mitochondrial Intermembrane Space] => PA(16:0/16:0) [Endoplasmic Reticulum Membrane]; catalyst: Putative 1-acyl-sn-glycerol-3-phosphate acyltransferase acl-2 (acl-2) in Endoplasmic Reticulum Membrane; EC 2.3.1.51
2. PA(16:0/16:0) => CDP-DG(16:0/16:0); catalyst: Phosphatidate cytidylyltransferase (cdgs-1); EC 2.7.7.41; in Endoplasmic Reticulum Membrane
3. CDP-DG(16:0/16:0) => PI(16:0/16:0); catalyst: CDP-diacylglycerol--inositol 3-phosphatidyltransferase (pisy-1); EC 2.7.8.11; in Endoplasmic Reticulum Membrane
4. CDP-DG(16:0/16:0) => PGP(16:0/16:0); catalyst: CDP-diacylglycerol--glycerol-3-phosphate 3-phosphatidyltransferase (pgs-1); EC 2.7.8.5; in Mitochondrial Matrix
5. PGP(16:0/16:0) => PG(16:0/16:0); catalyst: Uncharacterized protein (F28C6.8); in Mitochondrion
6. PG(16:0/16:0) => CL(16:0/16:0/16:0/16:0) + CDP-DG(16:0/16:0); catalyst: Probable cardiolipin synthase (CMP-forming) (crls-1); EC 2.7.8.-; in Mitochondrion
7. PA(16:0/16:0) + Water => Phosphate + DG(16:0/16:0/0:0); catalyst: Phospholipid phosphatase homolog 1.2 homolog (plpp-1.2); EC 3.1.3.4; in Cell Membrane
8. DG(16:0/16:0/0:0) => PA(16:0/16:0); catalyst: Probable diacylglycerol kinase 3 (dgk-3); EC 2.7.1.107; in Cell Membrane
9. PA(16:0/16:0) => PE(16:0/16:0); catalyst: Phospholipase (pld-1); EC 3.1.4.4; in Cell Membrane
10. PE(16:0/16:0) => PC(16:0/16:0); in Smooth Endoplasmic Reticulum
11. PC(16:0/16:0) => LysoPC(16:0); catalyst: Phospholipase A(2) (C07E3.9); EC 3.1.1.4; in Cell Membrane
12. LysoPC(16:0) => CDP-Choline; catalyst: Acyl protein THioesterase family (ath-1); EC 3.1.2.-; in Cell Membrane
13. CDP-Choline => Choline + Glycerol 3-phosphate; catalyst: Uncharacterized protein T09B9.3 (T09B9.3); EC 3.1.4.44; in Cytosol
14. Choline => Acetylcholine; catalyst: Choline O-acetyltransferase (cha-1); EC 2.3.1.6; in Cytosol
15. Acetylcholine => Choline; catalyst: Acetylcholinesterase 1 (ace-1); EC 3.1.1.7; in Cell Membrane
16. Choline => Phosphorylcholine; catalyst: Choline kinase A2 (cka-2); in Cytosol
17. Phosphorylcholine => Choline; EC 3.1.3.75; in Cytosol
18. Phosphorylcholine => CDP-Choline; catalyst: Putative choline-phosphate cytidylyltransferase (pcyt-1); EC 2.7.7.15; in Cytosol
19. CDP-Choline => DG(16:0/16:0/0:0) + PC(16:0/16:0); catalyst: Choline/EthanolaminePhosphoTransferase (cept-1); EC 2.7.8.2; in Golgi apparatus
20. PC(16:0/16:0) => LysoPC(16:0); EC 3.1.1.4; in Cell Membrane
21. LysoPC(16:0) => CDP-Choline; catalyst: Uncharacterized protein (plag-15); EC 2.3.1.-; in Cell Membrane
22. PC(16:0/16:0) => PS(16:0/16:0); catalyst: PhosphatidylSerine SYnthase (pssy-1); EC 2.7.8.29; in Endoplasmic Reticulum
23. PS(16:0/16:0) => PE(16:0/16:0); catalyst: Phosphatidylserine decarboxylase proenzyme, mitochondrial (psd-1); EC 4.1.1.65; in Endoplasmic Reticulum Membrane
24. PE(16:0/16:0) => LysoPE(16:0/0:0); EC 3.1.1.4; in Cytosol
25. LysoPE(16:0/0:0) => Glycerylphosphorylethanolamine; catalyst: Acyl protein THioesterase family (ath-1); EC 3.1.2.-; in Cytoplasm
26. Glycerylphosphorylethanolamine => Glycerol 3-phosphate + Ethanolamine; catalyst: Uncharacterized protein T09B9.3 (T09B9.3); EC 3.1.4.44; in Cytoplasm
27. Palmityl-CoA + Glycerol 3-phosphate => Coenzyme A + LPA(16:0/0:0); catalyst: Probable glycerol-3-phosphate acyltransferase, mitochondrial (acl-6); EC 2.3.1.15; in Mitochondrion
28. Palmityl-CoA + LPA(16:0/0:0) => PA(16:0/16:0) + Coenzyme A; catalyst: Putative 1-acyl-sn-glycerol-3-phosphate acyltransferase acl-2 (acl-2); EC 2.3.1.51; in Cell Membrane
29. Glycerol 3-phosphate + Quinone => Hydroquinone + Dihydroxyacetone phosphate; catalyst: Probable glycerol-3-phosphate dehydrogenase, mitochondrial (T25G3.4); EC 1.1.5.3; in Mitochondrial Intermembrane Space
30. NADH + Dihydroxyacetone phosphate => Glycerol 3-phosphate + NAD; catalyst: Glycerol-3-phosphate dehydrogenase [NAD(+)], cytoplasmic (gpdh-2); EC 1.1.1.8; in Cytoplasm
31. LysoPE(16:0/0:0) => Glycerylphosphorylethanolamine; catalyst: Uncharacterized protein (plag-15); EC 2.3.1.-; in Cytosol
32. PE(16:0/16:0) => LysoPE(16:0/0:0); catalyst: Phospholipase A(2) (C07E3.9); EC 3.1.1.4; in Cytosol
33. PE(16:0/16:0) => PS(16:0/16:0); catalyst: PhosphatidylSerine SYnthase (pssy-1); EC 2.7.8.29; in Endoplasmic Reticulum Membrane

Linked pathways
Glycerolipid Metabolism (SMP0000039) via Glycerol 3-phosphate; Inositol Metabolism (SMP0000011) via PI(16:0/16:0)

Proteins
Phospholipid phosphatase homolog 1.2 homolog (plpp-1.2, Q10022); Phospholipase (pld-1, G5EDU3); PhosphatidylSerine SYnthase (pssy-1, Q09643); Phosphatidylserine decarboxylase proenzyme, mitochondrial (psd-1, Q6AHR5); Uncharacterized protein (F28C6.8, I2HA91); Choline kinase A2 (cka-2, Q2XN11); Acetylcholinesterase 1 (ace-1, P38433); Uncharacterized protein T09B9.3 (T09B9.3, Q10049); Choline O-acetyltransferase (cha-1, P32756); Acyl protein THioesterase family (ath-1, Q21224); Uncharacterized protein (plag-15, Q21515); Phospholipase A(2) (C07E3.9, Q17790); Probable diacylglycerol kinase 3 (dgk-3, Q03603); Putative 1-acyl-sn-glycerol-3-phosphate acyltransferase acl-2 (acl-2, Q22267); Phosphatidate cytidylyltransferase (cdgs-1, G8JY50); CDP-diacylglycerol--inositol 3-phosphatidyltransferase (pisy-1, Q9U2G1); Probable glycerol-3-phosphate dehydrogenase, mitochondrial (T25G3.4, Q22793); Putative choline-phosphate cytidylyltransferase (pcyt-1, P49583); Probable glycerol-3-phosphate dehydrogenase 2 (gpdh-2, P34517); Choline/EthanolaminePhosphoTransferase (cept-1, G5EC09); Probable cardiolipin synthase (CMP-forming) (crls-1, O01916); CDP-diacylglycerol--glycerol-3-phosphate 3-phosphatidyltransferase (pgs-1, Q9BL79); Probable glycerol-3-phosphate acyltransferase, mitochondrial (acl-6, Q22949)

Metabolites
Acetylcholine; CDP-Choline; CDP-DG(16:0/16:0); CL(16:0/16:0/16:0/16:0); Choline; Coenzyme A; DG(16:0/16:0/0:0); Dihydroxyacetone phosphate; Ethanolamine; Glycerol 3-phosphate; Glycerylphosphorylethanolamine; Hydroquinone; LPA(16:0/0:0); LysoPC(16:0); LysoPE(16:0/0:0); NAD; NADH; PA(16:0/16:0); PC(16:0/16:0); PE(16:0/16:0); PG(16:0/16:0); PGP(16:0/16:0); PI(16:0/16:0); PS(16:0/16:0); Palmityl-CoA; Phosphate; Phosphorylcholine; Quinone; Water

Summary
This pathway describes the synthesis of the common phospholipids, including phosphatidylcholine, phosphatidylethanolamine, phosphatidylserine, phosphatidylinositol and cardiolipins. Phospholipids can be synthesized by two mechanisms. One utilizes a CDP-activated polar head group for attachment to the phosphate of phosphatidic acid. The other utilizes CDP-activated 1,2-diacylglycerol and an inactivated polar head group. Phospholipids are synthesized in the ER membrane from cytosolic precursors. Two fatty acids linked to coenzyme A (CoA) carriers are first joined to glycerol-3-phosphate, yielding phosphatidic acid, which is simultaneously inserted into the membrane. A phosphatase then converts phosphatidic acid to diacylglycerol. The attachment of different polar head groups to diacylglycerol then results in formation of phosphatidylcholine, phosphatidylethanolamine, or phosphatidylserine. Phosphatidylinositol is formed from phosphatidic acid, rather than from diacylglycerol. Initially, most phospholipids have a saturated fatty acid on C-1 and an unsaturated fatty acid on C-2 of the glycerol backbone. However, the fatty acid distribution at the C–1 and C–2 positions of glycerol within phospholipids is continually in flux, owing to phospholipid degradation and the continuous phospholipid remodeling that occurs while these molecules are in membranes. In many cases the acyl group which was initially transferred to glycerol, by the action of the acyl transferases, is not the same acyl group present in the phospholipid when it resides within a membrane. The remodeling of acyl groups in phospholipids is the result of the action of phospholipase A1 (PLA1) and phospholipase A2 (PLA2). The most commonly added alcohols (serine, ethanolamine and choline) also contain nitrogen that may be positively charged, whereas, glycerol and inositol do not.